Target: Bmp10
Organism: Mus musculus (translated from human by orthology)
Evidence: text mining, prediction, high-throughput screens or automatic expansion of pathway diagrams; not curated as such by hand
Identifier: Q9R229
Protein name: Bone morphogenetic protein 10

Text-mined or predicted regulation:
1. Mef2c induces transcription of Bmp10 [ExTRI; PMID 15073151, 22996691]
2. Arid1a (AT-rich interactive domain-containing protein 1A) induces transcription of Bmp10 [ExTRI; PMID 22621927]
3. Irx5 (Iroquois-class homeodomain protein IRX-5) induces transcription of Bmp10 [ExTRI; PMID 22992950]
4. Nkx2-5 (Homeobox protein Nkx-2.5) induces transcription of Bmp10 [ExTRI; PMID 22996691]
5. Transcription factors without a cited paper, each regulates transcription of Bmp10: Cebpa, Ctcf, Ets1, Fos, Gata3, Prdm14, Stat1 [PAZAR, DoRothEA confidence D]; Gata2 [JASPAR, PAZAR, DoRothEA confidence C]; Relb [ReMap, DoRothEA confidence D]